Urea cycle in Parabacteroides distasonis ERR2230165
Subsystem of AGORA2 Parabacteroides distasonis ERR2230165, a genome-scale metabolic model of Parabacteroides distasonis ERR2230165, version 2.01. It holds 8 reactions and 5 genes.
Reactions are grouped by the subsystem they have in other AGORA2 strains.

1. N-acetylglutamate synthase (ACGS), EC 2.3.1.1
   Acetyl-CoA + L-glutamate -> N-acetyl-L-glutamate(2-) + Coenzyme A + proton  (cytoplasm)

2. Acetylornithine deacetylase, reversible (ACODAr), EC 3.5.1.14, 3.5.1.16
   N(2)-acetyl-L-ornithine + Water <-> Acetate + Ornithine  (cytoplasm)
   Genes: ERR2230165.contigs.RAST.CDS.3210

3. ornithine carbamoyltransferase (OCBT), EC 2.1.3.3
   Carbamoyl phosphate + Ornithine <-> L-citrulline + proton + hydrogenphosphate  (cytoplasm)

4. Ornithine Decarboxylase (ORNDC), EC 4.1.1.17
   proton + Ornithine -> Carbon dioxide + Putrescine  (cytoplasm)

5. Spermidine Synthase (SPMS), EC 2.5.1.16
   S-Adenosylmethioninamine + Putrescine -> 5-Methylthioadenosine + proton + Spermidine  (cytoplasm)

6. N-acetyl-g-glutamyl-phosphate reductase (AGPR), EC 1.2.1.38
   2-acetamido-5-oxopentanoate + Nicotinamide adenine dinucleotide phosphate + hydrogenphosphate <-> N-acetyl-L-gamma-glutamyl phosphate(3-) + proton + Nicotinamide adenine dinucleotide phosphate - reduced  (cytoplasm)
   Genes: ERR2230165.contigs.RAST.CDS.2800

7. Arginase (ARGN), EC 3.5.3.1
   L-arginine + Water -> Ornithine + Urea  (cytoplasm)
   Genes: ERR2230165.contigs.RAST.CDS.2333 or ERR2230165.contigs.RAST.CDS.3665 or ERR2230165.contigs.RAST.CDS.4553

8. L-Glutamate 5-Semialdehyde Dehydratase (Spontaneous) (G5SADs)
   L-Glutamate 5-semialdehyde -> 1-Pyrroline-5-carboxylate + Water + proton  (cytoplasm)